L-histidine degradation into L-glutamate in Haloferax mediterranei ATCC 33500

Class: Amino-acid degradation. Proteins placed by automatic annotation (unreviewed entries).

Sub-pathway: N-formimidoyl-L-glutamate from L-histidine
Step 1 of 3: histidine ammonia-lyase (EC 4.3.1.3). Genes: C439_00520 (I3R9R6), C439_17943 (I3RB43)
  L-histidine = trans-urocanate + NH4(+) [RHEA:21232]
Step 2 of 3: urocanate hydratase (EC 4.2.1.49). Genes: hutU (C439_17958, I3RB40)
  4-imidazolone-5-propanoate = trans-urocanate + H2O [RHEA:13101]
Step 3 of 3: imidazolonepropionase (EC 3.5.2.7). Genes: hutI (C439_17948, I3RB42)
  4-imidazolone-5-propanoate + H2O = N-formimidoyl-L-glutamate [RHEA:23660]
